Pathway: Tyrosine metabolism - Lucilia cuprina (Australian sheep blowfly)
KEGG pathway lcq00350
Organism: Lucilia cuprina (Australian sheep blowfly) (Eukaryotes > Animals > Insects > Diptera)
Derived from the reference map by orthology, which does not show that the pathway is active here.
Only part of this genome's gene assignments is listed here.
Class: Metabolism > Amino acid metabolism

[Tyrosine degradation, tyrosine => homogentisate (module M00044, complete in this genome)]
(1) L-Tyrosine <=> 3-(4-Hydroxyphenyl)pyruvate. L-Tyrosine + 2-Oxoglutarate <=> 3-(4-Hydroxyphenyl)pyruvate + L-Glutamate (R00734, EC 2.6.1.1, 2.6.1.5). Catalysed by tyrosine aminotransferase: Tat (111682280); aspartate aminotransferase, cytoplasmic: Got1 (111690862); aspartate aminotransferase, mitochondrial: Got2 (124418496).
(2) 3-(4-Hydroxyphenyl)pyruvate => Homogentisate. 3-(4-Hydroxyphenyl)pyruvate + Oxygen <=> Homogentisate + CO2 (R02521, EC 1.13.11.27). Catalysed by 4-hydroxyphenylpyruvate dioxygenase: 111686074.
(3) Homogentisate => 4-Maleylacetoacetate. Homogentisate + Oxygen <=> 4-Maleylacetoacetate (R02519, EC 1.13.11.5). Catalysed by homogentisate 1,2-dioxygenase: hgo (111688748).
(4) 4-Maleylacetoacetate <=> 4-Fumarylacetoacetate (R03181, EC 5.2.1.2). Catalysed by maleylacetoacetate isomerase: 111685874.
(5) 4-Fumarylacetoacetate => Acetoacetate + Fumarate. Acetoacetate + Fumarate <=> 4-Fumarylacetoacetate + H2O (R01364, EC 3.7.1.2). Catalysed by fumarylacetoacetase: Faa (111683312).

[Catecholamine biosynthesis, tyrosine => dopamine => noradrenaline => adrenaline (module M00042, partly present)]
(1) L-Tyrosine => 3,4-Dihydroxy-L-phenylalanine. L-Tyrosine + Oxygen <=> 3,4-Dihydroxy-L-phenylalanine + H2O (R00731, EC 1.14.18.1). Catalysed by tyrosinase: 111686529, 111687025. Alternatively: Tetrahydrobiopterin + L-Tyrosine + Oxygen <=> 3,4-Dihydroxy-L-phenylalanine + Dihydrobiopterin + H2O (R01815, EC 1.14.16.2). Catalysed by tyrosine 3-monooxygenase: ple (111683620).
(2) 3,4-Dihydroxy-L-phenylalanine => Dopamine. 3,4-Dihydroxy-L-phenylalanine <=> Dopamine + CO2 (R02080, EC 4.1.1.28). Catalysed by aromatic-L-amino-acid/L-tryptophan decarboxylase: 111686140.
(3) Dopamine => L-Noradrenaline. Dopamine + 2 Ascorbate + Oxygen <=> L-Noradrenaline + 2 Monodehydroascorbate + H2O (R02535, EC 1.14.17.1). Catalysed by dopamine beta-monooxygenase: 111684501.
(4) L-Noradrenaline => L-Adrenaline. Reaction R02533.

[Further reactions]
3,4-Dihydroxy-L-phenylalanine => 3,4-Dihydroxyphenylacetaldehyde. 3,4-Dihydroxy-L-phenylalanine + Oxygen + H2O <=> 3,4-Dihydroxyphenylacetaldehyde + CO2 + Ammonia + Hydrogen peroxide (R11916, EC 4.1.1.107). Catalysed by 3,4-dihydroxyphenylacetaldehyde synthase: amd (111685139).
3,4-Dihydroxyphenylacetaldehyde => 3,4-Dihydroxyphenylacetate. 3,4-Dihydroxyphenylacetaldehyde + NAD+ + H2O <=> 3,4-Dihydroxyphenylacetate + NADH + H+ (R03300, EC 1.2.1.5). Catalysed by aldehyde dehydrogenase (NAD(P)+): Aldh-III (111675884).
3,4-Dihydroxyphenylacetaldehyde => 3,4-Dihydroxyphenylacetate. 3,4-Dihydroxyphenylacetaldehyde + NADP+ + H2O <=> 3,4-Dihydroxyphenylacetate + NADPH + H+ (R03302, EC 1.2.1.5). Catalysed by aldehyde dehydrogenase (NAD(P)+): Aldh-III.
L-Dopachrome <=> 5,6-Dihydroxyindole-2-carboxylate (R03673, EC 5.3.3.12). Catalysed by dopachrome tautomerase: 111677337.
5,6-Dihydroxyindole => Indole-5,6-quinone. 2 5,6-Dihydroxyindole + Oxygen <=> 2 Indole-5,6-quinone + 2 H2O (R04884, EC 1.14.18.1). Catalysed by tyrosinase: 111686529, 111687025.
L-Tyrosine => Tyramine. L-Tyrosine <=> Tyramine + CO2 (R00736, EC 4.1.1.28). Catalysed by aromatic-L-amino-acid/L-tryptophan decarboxylase: 111686140.
Tyramine => 4-Hydroxyphenylacetaldehyde. Tyramine + H2O + Oxygen <=> 4-Hydroxyphenylacetaldehyde + Ammonia + Hydrogen peroxide (R02382, EC 1.4.3.4). Catalysed by monoamine oxidase: shps (111690599).
4-Hydroxyphenylacetaldehyde <=> 4-Hydroxyphenylacetate. 4-Hydroxyphenylacetaldehyde + NAD+ + H2O <=> 4-Hydroxyphenylacetate + NADH + H+ (R02695, EC 1.2.1.5). Catalysed by aldehyde dehydrogenase (NAD(P)+): Aldh-III.
3-Fumarylpyruvate => Pyruvate + Fumarate. 3-Fumarylpyruvate + H2O <=> Fumarate + Pyruvate (R01085, EC 3.7.1.5). Catalysed by acylpyruvate hydrolase: 111686996.
4-Hydroxyphenylacetaldehyde <=> 4-Hydroxyphenylacetate. 4-Hydroxyphenylacetaldehyde + NADP+ + H2O <=> 4-Hydroxyphenylacetate + NADPH + H+ (R02697, EC 1.2.1.5). Catalysed by aldehyde dehydrogenase (NAD(P)+): Aldh-III.
L-Tyrosine => Dopaquinone. 3,4-Dihydroxy-L-phenylalanine + L-Tyrosine + Oxygen <=> Dopaquinone + 3,4-Dihydroxy-L-phenylalanine + H2O (R02078, EC 1.14.18.1). Catalysed by tyrosinase: 111686529, 111687025.
Dopamine => 3,4-Dihydroxyphenylacetaldehyde. Dopamine + H2O + Oxygen <=> 3,4-Dihydroxyphenylacetaldehyde + Ammonia + Hydrogen peroxide (R04300, EC 1.4.3.4). Catalysed by monoamine oxidase: shps.
3-Methoxytyramine => 3-Methoxy-4-hydroxyphenylacetaldehyde. 3-Methoxytyramine + H2O + Oxygen <=> 3-Methoxy-4-hydroxyphenylacetaldehyde + Hydrogen peroxide + Ammonia (R04890, EC 1.4.3.4). Catalysed by monoamine oxidase: shps.
3-Methoxy-4-hydroxyphenylacetaldehyde => Homovanillate. 3-Methoxy-4-hydroxyphenylacetaldehyde + NAD+ + H2O <=> Homovanillate + NADH + H+ (R04888, EC 1.2.1.5). Catalysed by aldehyde dehydrogenase (NAD(P)+): Aldh-III.
3-Methoxy-4-hydroxyphenylacetaldehyde => Homovanillate. 3-Methoxy-4-hydroxyphenylacetaldehyde + NADP+ + H2O <=> Homovanillate + NADPH + H+ (R04889, EC 1.2.1.5). Catalysed by aldehyde dehydrogenase (NAD(P)+): Aldh-III.
L-Noradrenaline => 3,4-Dihydroxymandelaldehyde. L-Noradrenaline + H2O + Oxygen <=> 3,4-Dihydroxymandelaldehyde + Ammonia + Hydrogen peroxide (R02532, EC 1.4.3.4). Catalysed by monoamine oxidase: shps.
3,4-Dihydroxymandelaldehyde <=> 3,4-Dihydroxymandelate. 3,4-Dihydroxymandelaldehyde + NAD+ + H2O <=> 3,4-Dihydroxymandelate + NADH + H+ (R04882, EC 1.2.1.5). Catalysed by aldehyde dehydrogenase (NAD(P)+): Aldh-III.
3,4-Dihydroxymandelaldehyde <=> 3,4-Dihydroxymandelate. 3,4-Dihydroxymandelaldehyde + NADP+ + H2O <=> 3,4-Dihydroxymandelate + NADPH + H+ (R04883, EC 1.2.1.5). Catalysed by aldehyde dehydrogenase (NAD(P)+): Aldh-III.
L-Normetanephrine => 3-Methoxy-4-hydroxyphenylglycolaldehyde. L-Normetanephrine + H2O + Oxygen <=> 3-Methoxy-4-hydroxyphenylglycolaldehyde + Ammonia + Hydrogen peroxide (R04893, EC 1.4.3.4). Catalysed by monoamine oxidase: shps.
3-Methoxy-4-hydroxyphenylglycolaldehyde => 3-Methoxy-4-hydroxymandelate. 3-Methoxy-4-hydroxyphenylglycolaldehyde + NAD+ + H2O <=> 3-Methoxy-4-hydroxymandelate + NADH + H+ (R04891, EC 1.2.1.5). Catalysed by aldehyde dehydrogenase (NAD(P)+): Aldh-III.
3-Methoxy-4-hydroxyphenylglycolaldehyde => 3-Methoxy-4-hydroxymandelate. 3-Methoxy-4-hydroxyphenylglycolaldehyde + NADP+ + H2O <=> 3-Methoxy-4-hydroxymandelate + NADPH + H+ (R04892, EC 1.2.1.5). Catalysed by aldehyde dehydrogenase (NAD(P)+): Aldh-III.
L-Adrenaline => 3,4-Dihydroxymandelaldehyde. L-Adrenaline + H2O + Oxygen <=> 3,4-Dihydroxymandelaldehyde + Methylamine + Hydrogen peroxide (R02919, EC 1.4.3.4). Catalysed by monoamine oxidase: shps.
L-Metanephrine => 3-Methoxy-4-hydroxyphenylglycolaldehyde. L-Metanephrine + H2O + Oxygen <=> 3-Methoxy-4-hydroxyphenylglycolaldehyde + Hydrogen peroxide + Methylamine (R04894, EC 1.4.3.4). Catalysed by monoamine oxidase: shps.
3,4-Dihydroxyphenylethyleneglycol <=> 3,4-Dihydroxymandelaldehyde. 3,4-Dihydroxyphenylethyleneglycol + NAD+ <=> 3,4-Dihydroxymandelaldehyde + NADH + H+ (R04880, EC 1.1.1.1). Catalysed by S-(hydroxymethyl)glutathione dehydrogenase / alcohol dehydrogenase: Fdh (111680186).

[Other genes on the map]
Tdc1 (111679179): aromatic-L-amino-acid decarboxylase isoform X2 [K22329; EC 4.1.1.25]
Tdc2 (111685422): tyrosine decarboxylase [K22329; EC 4.1.1.25]

[Modules complete in this genome]
Tyrosine degradation, tyrosine => homogentisate (M00044)
